Organism: Geobacillus zalihae. Proteins placed by automatic annotation (unreviewed entries).

Sub-pathway: L-serine from 3-phospho-D-glycerate
Step 1 of 3: phosphoglycerate dehydrogenase (EC 1.1.1.95); 2-oxoglutarate reductase (EC 1.1.1.399). Genes: IC807_07400 (A0A1V9CU51)
  (2R)-3-phosphoglycerate + NAD(+) = 3-phosphooxypyruvate + NADH + H(+) [RHEA:12641]
  (R)-2-hydroxyglutarate + NAD(+) = 2-oxoglutarate + NADH + H(+) [RHEA:49612]
Step 2 of 3: phosphoserine transaminase (EC 2.6.1.52). Genes: serC (IC807_16795, A0A1V9CRW3)
  O-phospho-L-serine + 2-oxoglutarate = 3-phosphooxypyruvate + L-glutamate [RHEA:14329]
  4-(phosphooxy)-L-threonine + 2-oxoglutarate = (R)-3-hydroxy-2-oxo-4-phosphooxybutanoate + L-glutamate [RHEA:16573]

Pathway: L-serine biosynthesis (amino-acid biosynthesis) in Geobacillus zalihae.
